Phosphatidylinositol signaling system - Vulpes vulpes (red fox)
KEGG pathway vvp04070
Organism: Vulpes vulpes (red fox) (Eukaryotes > Animals > Mammals > Carnivora)
Genes are placed on KEGG's reference pathway by orthology. The organism may not use every step.
Class: Environmental Information Processing > Signal transduction

[Reactions]
1D-myo-Inositol 3-phosphate => myo-Inositol. 1D-myo-Inositol 3-phosphate + H2O <=> myo-Inositol + Orthophosphate (R01187, EC 3.1.3.25). Catalysed by myo-inositol-1(or 4)-monophosphatase: IMPA2 (112925300), IMPA1 (112930607).
myo-Inositol + CDP-diacylglycerol => 1-Phosphatidyl-D-myo-inositol. CDP-diacylglycerol + myo-Inositol <=> CMP + 1-Phosphatidyl-D-myo-inositol (R01802, EC 2.7.8.11). Catalysed by CDP-diacylglycerol--inositol 3-phosphatidyltransferase: CDIPT (112929221).
1-Phosphatidyl-D-myo-inositol => 1,2-Diacyl-sn-glycerol + Inositol 1-phosphate. 1-Phosphatidyl-D-myo-inositol + H2O <=> Inositol 1-phosphate + 1,2-Diacyl-sn-glycerol (R03332, EC 3.1.4.11). Catalysed by phosphatidylinositol phospholipase C, gamma-1: PLCG1 (112928123); phosphatidylinositol phospholipase C, delta: PLCD3 (112910679), PLCD1 (112921661), PLCD4 (112922548); phosphatidylinositol phospholipase C, beta: PLCB2 (112919942), PLCB3 (112924037), PLCB4 (112930053), PLCB1 (112930054); phosphatidylinositol phospholipase C, gamma-2: 112911890, PLCG2 (112912331); phosphatidylinositol phospholipase C, epsilon: PLCE1 (112913979); phosphatidylinositol phospholipase C, zeta: PLCZ1 (112917544).
Inositol 1-phosphate => myo-Inositol. Inositol 1-phosphate + H2O <=> myo-Inositol + Orthophosphate (R01185, EC 3.1.3.25). Catalysed by myo-inositol-1(or 4)-monophosphatase: IMPA2, IMPA1.
1,2-Diacyl-sn-glycerol => Phosphatidate. ATP + 1,2-Diacyl-sn-glycerol <=> ADP + Phosphatidate (R02240, EC 2.7.1.107). Catalysed by diacylglycerol kinase (ATP): DGKK (112907254), DGKI (112908898), DGKB (112915748), DGKE (112917902), DGKQ (112918579), DGKA (112922403), DGKZ (112924092), DGKD (112925487), DGKG (112926287), DGKH (112928058).
Phosphatidate => CDP-diacylglycerol. CTP + Phosphatidate <=> Diphosphate + CDP-diacylglycerol (R01799, EC 2.7.7.41). Catalysed by phosphatidate cytidylyltransferase: CDS1 (112919681), CDS2 (112930030).
1-Phosphatidyl-D-myo-inositol => 1-Phosphatidyl-1D-myo-inositol 4-phosphate. ATP + 1-Phosphatidyl-D-myo-inositol <=> ADP + 1-Phosphatidyl-1D-myo-inositol 4-phosphate (R03361, EC 2.7.1.67). Catalysed by phosphatidylinositol 4-kinase A: PI4KA (112907441); phosphatidylinositol 4-kinase type 2: PI4K2A (112914446), PI4K2B (112918627); phosphatidylinositol 4-kinase B: PI4KB (112907767).
1-Phosphatidyl-1D-myo-inositol 4-phosphate => 1-Phosphatidyl-D-myo-inositol 4,5-bisphosphate. ATP + 1-Phosphatidyl-1D-myo-inositol 4-phosphate <=> ADP + 1-Phosphatidyl-D-myo-inositol 4,5-bisphosphate (R03469, EC 2.7.1.68). Catalysed by 1-phosphatidylinositol-4-phosphate 5-kinase: PIP5K1A (112907758), PIP5K1B (112922124), PIP5K1C (112935606).
1-Phosphatidyl-D-myo-inositol 4,5-bisphosphate => D-myo-Inositol 1,4,5-trisphosphate + 1,2-Diacyl-sn-glycerol. 1-Phosphatidyl-D-myo-inositol 4,5-bisphosphate + H2O <=> D-myo-Inositol 1,4,5-trisphosphate + 1,2-Diacyl-sn-glycerol (R03435, EC 3.1.4.11). Catalysed by phosphatidylinositol phospholipase C, gamma-1: PLCG1; phosphatidylinositol phospholipase C, delta: PLCD3, PLCD1, PLCD4; phosphatidylinositol phospholipase C, beta: PLCB2, PLCB3, PLCB4, PLCB1; phosphatidylinositol phospholipase C, gamma-2: 112911890, PLCG2; phosphatidylinositol phospholipase C, epsilon: PLCE1; phosphatidylinositol phospholipase C, zeta: PLCZ1.
D-myo-Inositol 1,4,5-trisphosphate => 1D-myo-Inositol 1,4-bisphosphate. D-myo-Inositol 1,4,5-trisphosphate + H2O <=> 1D-myo-Inositol 1,4-bisphosphate + Orthophosphate (R03394, EC 3.1.3.56). Catalysed by inositol polyphosphate 5-phosphatase INPP5A: INPP5A (112928852).
1D-myo-Inositol 1,4-bisphosphate => myo-Inositol 4-phosphate. 1D-myo-Inositol 1,3,4-trisphosphate + H2O <=> D-myo-Inositol 3,4-bisphosphate + Orthophosphate (R03427, EC 3.1.3.57). Catalysed by inositol polyphosphate 1-phosphatase: INPP1 (112922928).
myo-Inositol 4-phosphate => myo-Inositol. myo-Inositol 4-phosphate + H2O <=> myo-Inositol + Orthophosphate (R01186, EC 3.1.3.25). Catalysed by myo-inositol-1(or 4)-monophosphatase: IMPA2, IMPA1.
D-myo-Inositol 1,4,5-trisphosphate => 1D-myo-Inositol 1,3,4,5-tetrakisphosphate. ATP + D-myo-Inositol 1,4,5-trisphosphate <=> ADP + 1D-myo-Inositol 1,3,4,5-tetrakisphosphate (R03433, EC 2.7.1.127). Catalysed by 1D-myo-inositol-triphosphate 3-kinase: ITPKA (112919861), ITPKB (112923555), ITPKC (112928294).
1D-myo-Inositol 1,3,4,5-tetrakisphosphate => 1D-myo-Inositol 1,3,4-trisphosphate. 1D-myo-Inositol 1,3,4,5-tetrakisphosphate + H2O <=> 1D-myo-Inositol 1,3,4-trisphosphate + Orthophosphate (R03430, EC 3.1.3.56). Catalysed by inositol polyphosphate 5-phosphatase INPP5A: INPP5A.
1D-myo-Inositol 1,3,4-trisphosphate => D-myo-Inositol 3,4-bisphosphate. 1D-myo-Inositol 1,4-bisphosphate + H2O <=> myo-Inositol 4-phosphate + Orthophosphate (R03393, EC 3.1.3.57). Catalysed by inositol polyphosphate 1-phosphatase: INPP1.
1D-myo-Inositol 1,3,4-trisphosphate => 1D-myo-Inositol 1,3,4,6-tetrakisphosphate. ATP + 1D-myo-Inositol 1,3,4-trisphosphate <=> ADP + 1D-myo-Inositol 1,3,4,6-tetrakisphosphate (R03429, EC 2.7.1.159). Catalysed by inositol-1,3,4-trisphosphate 5/6-kinase / inositol-tetrakisphosphate 1-kinase: ITPK1 (112909607).
1D-myo-Inositol 1,3,4,6-tetrakisphosphate => 1D-myo-Inositol 1,3,4,5,6-pentakisphosphate. ATP + 1D-myo-Inositol 1,3,4,6-tetrakisphosphate <=> ADP + 1D-myo-Inositol 1,3,4,5,6-pentakisphosphate (R03478, EC 2.7.1.140). Catalysed by inositol-polyphosphate multikinase: IPMK (112931055).
1D-myo-Inositol 1,3,4,5,6-pentakisphosphate => Phytic acid. Phytic acid + ADP <=> 1D-myo-Inositol 1,3,4,5,6-pentakisphosphate + ATP (R05202, EC 2.7.1.158). Catalysed by inositol-pentakisphosphate 2-kinase: IPPK (112908812).
Phytic acid => 1-Diphosinositol pentakisphosphate. ATP + Phytic acid <=> ADP + 1-Diphosinositol pentakisphosphate (R05799, EC 2.7.4.24). Catalysed by inositol-hexakisphosphate/diphosphoinositol-pentakisphosphate 1-kinase: PPIP5K2 (112915457), PPIP5K1 (112920003).
1-Diphosinositol pentakisphosphate => 1D-myo-Inositol 1,5-bis(diphosphate) 2,3,4,6-tetrakisphosphate. ATP + 1-Diphosinositol pentakisphosphate <=> ADP + 1D-myo-Inositol 1,5-bis(diphosphate) 2,3,4,6-tetrakisphosphate (R10548, EC 2.7.4.21). Catalysed by inositol-hexakisphosphate 5-kinase: IP6K1 (112911415), IP6K2 (112911916), IP6K3 (112913901).
Phytic acid => 5-PP-InsP5. ATP + Phytic acid <=> ADP + 5-PP-InsP5 (R09087, EC 2.7.4.21). Catalysed by inositol-hexakisphosphate 5-kinase: IP6K1, IP6K2, IP6K3.
5-PP-InsP5 => 1D-myo-Inositol 1,5-bis(diphosphate) 2,3,4,6-tetrakisphosphate. ATP + 5-PP-InsP5 <=> ADP + 1D-myo-Inositol 1,5-bis(diphosphate) 2,3,4,6-tetrakisphosphate (R08964, EC 2.7.4.24). Catalysed by inositol-hexakisphosphate/diphosphoinositol-pentakisphosphate 1-kinase: PPIP5K2, PPIP5K1.
1D-myo-Inositol 1,3,4-trisphosphate => D-myo-Inositol 1,3-bisphosphate. 1D-myo-Inositol 1,3,4-trisphosphate + H2O <=> D-myo-Inositol 1,3-bisphosphate + Orthophosphate (R10950, EC 3.1.3.66). Catalysed by inositol polyphosphate-4-phosphatase: INPP4A (112915174), INPP4B (112934936).
D-myo-Inositol 1,3-bisphosphate => Inositol 1-phosphate. D-myo-Inositol 1,3-bisphosphate + H2O <=> Inositol 1-phosphate + Orthophosphate (R03330, EC 3.1.3.64). Catalysed by myotubularin: MTM1 (112909783).
1D-myo-Inositol 1,3,4,5-tetrakisphosphate => 1D-myo-Inositol 1,3,4,5,6-pentakisphosphate. ATP + 1D-myo-Inositol 1,3,4,5-tetrakisphosphate <=> ADP + 1D-myo-Inositol 1,3,4,5,6-pentakisphosphate (R10953, EC 2.7.1.151). Catalysed by inositol-polyphosphate multikinase: IPMK.
D-myo-Inositol 1,4,5-trisphosphate => 1D-myo-Inositol 1,4,5,6-tetrakisphosphate. ATP + D-myo-Inositol 1,4,5-trisphosphate <=> ADP + 1D-myo-Inositol 1,4,5,6-tetrakisphosphate (R05800, EC 2.7.1.151). Catalysed by inositol-polyphosphate multikinase: IPMK.
1D-myo-Inositol 1,4,5,6-tetrakisphosphate => 1D-myo-Inositol 1,3,4,5,6-pentakisphosphate. ATP + 1D-myo-Inositol 1,4,5,6-tetrakisphosphate <=> ADP + 1D-myo-Inositol 1,3,4,5,6-pentakisphosphate (R05801, EC 2.7.1.151). Catalysed by inositol-polyphosphate multikinase: IPMK.
1-Phosphatidyl-D-myo-inositol 4,5-bisphosphate => 1-Phosphatidyl-1D-myo-inositol 4-phosphate. 1-Phosphatidyl-D-myo-inositol 4,5-bisphosphate + H2O <=> 1-Phosphatidyl-1D-myo-inositol 4-phosphate + Orthophosphate (R04404, EC 3.1.3.36). Catalysed by inositol polyphosphate 5-phosphatase INPP5B/F: INPP5B (112914656), OCRL (112934629); inositol polyphosphate 5-phosphatase INPP5E: INPP5E (112906951); synaptojanin: SYNJ1 (112909278), SYNJ2 (112935150).
1-Phosphatidyl-1D-myo-inositol 4-phosphate => 1-Phosphatidyl-1D-myo-inositol 3,4-bisphosphate. ATP + 1-Phosphatidyl-1D-myo-inositol 4-phosphate <=> ADP + 1-Phosphatidyl-1D-myo-inositol 3,4-bisphosphate (R05795, EC 2.7.1.154). Catalysed by phosphatidylinositol-4-phosphate 3-kinase: PIK3C2B (112914394), PIK3C2G (112917545), PIK3C2A (112927036); phosphoinositide-3-kinase regulatory subunit alpha/beta/delta: PIK3R2 (112913170), PIK3R3 (112914774), PIK3R1 (112935820).
1-Phosphatidyl-1D-myo-inositol 3,4-bisphosphate => 1-Phosphatidyl-1D-myo-inositol 3-phosphate. D-myo-Inositol 3,4-bisphosphate + H2O <=> 1D-myo-Inositol 3-phosphate + Orthophosphate (R04372, EC 3.1.3.66). Catalysed by inositol polyphosphate-4-phosphatase: INPP4A, INPP4B.
1-Phosphatidyl-1D-myo-inositol 3-phosphate => 1-Phosphatidyl-D-myo-inositol. 1-Phosphatidyl-1D-myo-inositol 3-phosphate + H2O <=> 1-Phosphatidyl-D-myo-inositol + Orthophosphate (R03363, EC 3.1.3.64, 3.1.3.67). Catalysed by myotubularin: MTM1; phosphatidylinositol-3,4,5-trisphosphate 3-phosphatase and dual-specificity protein phosphatase PTEN: PTEN (112931976).
1-Phosphatidyl-D-myo-inositol => 1-Phosphatidyl-1D-myo-inositol 3-phosphate. ATP + 1-Phosphatidyl-D-myo-inositol <=> ADP + 1-Phosphatidyl-1D-myo-inositol 3-phosphate (R03362, EC 2.7.1.137, 2.7.1.154). Catalysed by phosphatidylinositol 3-kinase: PIK3C3 (112918840); phosphatidylinositol-4-phosphate 3-kinase: PIK3C2B, PIK3C2G, PIK3C2A; phosphoinositide-3-kinase regulatory subunit alpha/beta/delta: PIK3R2, PIK3R3, PIK3R1.
1-Phosphatidyl-1D-myo-inositol 3-phosphate => 1-Phosphatidyl-1D-myo-inositol 3,5-bisphosphate. ATP + 1-Phosphatidyl-1D-myo-inositol 3-phosphate <=> ADP + 1-Phosphatidyl-1D-myo-inositol 3,5-bisphosphate (R05802, EC 2.7.1.150). Catalysed by 1-phosphatidylinositol-3-phosphate 5-kinase: PIKFYVE (112922603).
1-Phosphatidyl-1D-myo-inositol 3,5-bisphosphate => 1-Phosphatidyl-1D-myo-inositol 5-phosphate. 1-Phosphatidyl-1D-myo-inositol 3,5-bisphosphate + H2O <=> 1-Phosphatidyl-1D-myo-inositol 5-phosphate + Orthophosphate (R10928, EC 3.1.3.95). Catalysed by myotubularin: MTM1; myotubularin-related protein 1/2: MTMR1 (112909781), MTMR2 (112915774); myotubularin-related protein 3/4: MTMR3 (112909827), MTMR4 (112917923); myotubularin-related protein 6/7/8: MTMR7 (112908936), MTMR6 (112918618); myotubularin-related protein 14: MTMR14 (112933749).
1-Phosphatidyl-1D-myo-inositol 5-phosphate => 1-Phosphatidyl-D-myo-inositol 4,5-bisphosphate. ATP + 1-Phosphatidyl-1D-myo-inositol 5-phosphate <=> ADP + 1-Phosphatidyl-D-myo-inositol 4,5-bisphosphate (R05803, EC 2.7.1.149). Catalysed by 1-phosphatidylinositol-5-phosphate 4-kinase: PIP4K2B (112917799), PIP4K2C (112922340), PIP4K2A (112931097).
1-Phosphatidyl-D-myo-inositol 4,5-bisphosphate => Phosphatidylinositol-3,4,5-trisphosphate. ATP + 1-Phosphatidyl-D-myo-inositol 4,5-bisphosphate <=> ADP + Phosphatidylinositol-3,4,5-trisphosphate (R04545, EC 2.7.1.153). Catalysed by phosphatidylinositol-4,5-bisphosphate 3-kinase catalytic subunit alpha/beta/delta: PIK3CD (112924665), PIK3CA (112926217), PIK3CB (112934961); phosphoinositide-3-kinase regulatory subunit alpha/beta/delta: PIK3R2, PIK3R3, PIK3R1.
Phosphatidylinositol-3,4,5-trisphosphate => 1-Phosphatidyl-D-myo-inositol 4,5-bisphosphate. Phosphatidylinositol-3,4,5-trisphosphate + H2O <=> 1-Phosphatidyl-D-myo-inositol 4,5-bisphosphate + Orthophosphate (R04513, EC 3.1.3.67). Catalysed by phosphatidylinositol-3,4,5-trisphosphate 3-phosphatase and dual-specificity protein phosphatase PTEN: PTEN.
1-Phosphatidyl-D-myo-inositol 4,5-bisphosphate => 1-Phosphatidyl-1D-myo-inositol 5-phosphate. 1-Phosphatidyl-D-myo-inositol 4,5-bisphosphate + H2O <=> 1-Phosphatidyl-1D-myo-inositol 5-phosphate + Orthophosphate (R08981, EC 3.1.3.78). Catalysed by phosphatidylinositol-4,5-bisphosphate 4-phosphatase: PIP4P1 (112914985), PIP4P2 (112931637).
Phosphatidylinositol-3,4,5-trisphosphate => 1-Phosphatidyl-1D-myo-inositol 3,4-bisphosphate. Phosphatidylinositol-3,4,5-trisphosphate + H2O <=> 1-Phosphatidyl-1D-myo-inositol 3,4-bisphosphate + Orthophosphate (R09827, EC 3.1.3.36, 3.1.3.86). Catalysed by inositol polyphosphate 5-phosphatase INPP5B/F: INPP5B, OCRL; phosphatidylinositol-3,4,5-trisphosphate 5-phosphatase 1: INPP5D (112925489); phosphatidylinositol-3,4,5-trisphosphate 5-phosphatase 2: INPPL1 (112928740); inositol polyphosphate 5-phosphatase INPP5E: INPP5E; synaptojanin: SYNJ1, SYNJ2.
1-Phosphatidyl-1D-myo-inositol 3,4-bisphosphate => 1-Phosphatidyl-1D-myo-inositol 4-phosphate. 1-Phosphatidyl-1D-myo-inositol 3,4-bisphosphate + H2O <=> 1-Phosphatidyl-1D-myo-inositol 4-phosphate + Orthophosphate (R06875, EC 3.1.3.64). Catalysed by myotubularin: MTM1.
1-Phosphatidyl-1D-myo-inositol 4-phosphate => 1,2-Diacyl-sn-glycerol + 1D-myo-Inositol 1,4-bisphosphate. 1-Phosphatidyl-1D-myo-inositol 4-phosphate + H2O <=> 1D-myo-Inositol 1,4-bisphosphate + 1,2-Diacyl-sn-glycerol (R10952, EC 3.1.4.11). Catalysed by phosphatidylinositol phospholipase C, gamma-1: PLCG1; phosphatidylinositol phospholipase C, delta: PLCD3, PLCD1, PLCD4; phosphatidylinositol phospholipase C, beta: PLCB2, PLCB3, PLCB4, PLCB1; phosphatidylinositol phospholipase C, gamma-2: 112911890, PLCG2; phosphatidylinositol phospholipase C, epsilon: PLCE1; phosphatidylinositol phospholipase C, zeta: PLCZ1.
1-Phosphatidyl-1D-myo-inositol 4-phosphate => 1-Phosphatidyl-D-myo-inositol. 1-Phosphatidyl-1D-myo-inositol 4-phosphate + H2O <=> 1-Phosphatidyl-D-myo-inositol + Orthophosphate (R11680, EC 3.1.3.-). Catalysed by phosphatidylinositol 4-phosphatase: SACM1L (112912570); phosphatidylinositol 4-phosphatase: INPP5F (112916672).
1-Phosphatidyl-D-myo-inositol => 1-Phosphatidyl-1D-myo-inositol 5-phosphate. ATP + 1-Phosphatidyl-D-myo-inositol <=> ADP + 1-Phosphatidyl-1D-myo-inositol 5-phosphate (R10951, EC 2.7.1.150). Catalysed by 1-phosphatidylinositol-3-phosphate 5-kinase: PIKFYVE.

[Other genes on the map]
CALM1 (112907343): calmodulin-1 [K02183]
CALML5 (112907557): calmodulin-like protein 5 [K02183]
CALM2 (112915227): calmodulin-2 [K02183]
CALML6 (112926172): calmodulin-like protein 6 isoform X1 [K02183]
112927180: calmodulin-alpha-like [K02183]
CALML4 (112930936): calmodulin-like protein 4 [K02183]
CALM3 (112931188): calmodulin-3 [K02183]
CALML3 (112933710): calmodulin-like protein 3 [K02183]
PRKCA (112920728): protein kinase C alpha type [K02677; EC 2.7.11.13]
ITPR1 (112913302): inositol 1,4,5-trisphosphate receptor type 1 [K04958]
ITPR2 (112917203): inositol 1,4,5-trisphosphate receptor type 2 [K04959]
ITPR3 (112913900): inositol 1,4,5-trisphosphate receptor type 3 isoform X1 [K04960]
BPNT2 (112932290): inositol monophosphatase 3 [K15759; EC 3.1.3.7]
PRKCB (112908300): protein kinase C beta type isoform X1 [K19662; EC 2.7.11.13]
PRKCG (112909321): protein kinase C gamma type isoform X1 [K19663; EC 2.7.11.13]
